One subsystem of 2692424.3 (emmamglass/ProbioticsAndWomensHealth), a genome-scale metabolic model of Acidiluteibacter ferrifornacis: 5 reactions and 12 genes.
The model file names no subsystems; reactions are grouped by the subsystem or pathway that their identifiers have in BiGG, VMH, KEGG or MetaCyc, so a group may be only a fragment of its pathway.
The model names genes by KEGG entries, such as ctm:Cabther_A1467. These are probably homologs, not this organism's own genes.

- R-S-Cysteinylglycine + H2O <=> Glycine + R-S-Alanine in the cytosol. Cytosol Aminopeptidase (EC 3.4.11.1, 3.4.11.2, 3.4.11.23), encoded by ctm:Cabther_A1467 or pact:CA264_03200 or ial:IALB_2321 or tav:G4V39_07670 or muc:MuYL_3582 or zpr:ZPR_1204 or nco:AAW31_09975 or rhoz:GXP67_21470.
- Cys-Gly + H2O <=> L-Cysteine + Glycine in the cytosol. L-cysteinylglycine dipeptidase (EC 3.4.11.1, 3.4.11.2, 3.4.11.23), encoded by ctm:Cabther_A1467 or pact:CA264_03200 or ial:IALB_2321 or tav:G4V39_07670 or muc:MuYL_3582 or zpr:ZPR_1204 or nco:AAW31_09975 or rhoz:GXP67_21470.
- Cadaverine + S-Adenosylmethioninamine <=> Aminopropylcadaverine + H+ + 5-Methylthioadenosine in the cytosol. S-adenosylmethioninamine:cadaverine 3-aminopropyltransferase (EC 2.5.1.16), encoded by bdc:DOE51_17580.
- H2O2 + 2 GSH => 2 H2O + Oxidized glutathione in the cytosol. GLUTATHIONE PEROXIDASE 6 (EC 1.11.1.9), encoded by fin:KQS_10060.
- NADP + Isocitrate => NADPH + CO2 + 2-Oxoglutarate in the cytosol. Isocitrate Dehydrogenase (Nadp+) (EC 1.1.1.42), encoded by marf:CJ739_16 or ial:IALB_0046.

Genes: ctm:Cabther_A1467, pact:CA264_03200, ial:IALB_2321, tav:G4V39_07670, muc:MuYL_3582, zpr:ZPR_1204, nco:AAW31_09975, rhoz:GXP67_21470, bdc:DOE51_17580, fin:KQS_10060, marf:CJ739_16, ial:IALB_0046

Subsystem: Glutathione metabolism